DUMP biosynthesis in Roseobacter ponti

Class: Pyrimidine metabolism. Proteins placed by automatic annotation (unreviewed entries).

Sub-pathway: dUMP from dCTP (dUTP route)
Step 2 of 2: dUTP diphosphatase (EC 3.6.1.23). Genes: dut (G3256_02125, A0A858SPY0)
  dUTP + H2O = dUMP + diphosphate + H(+) [RHEA:10248]
